Lipids in Acidibacillus ferrooxidans SLC66
Subsystem of EMBL GEMs Acidibacillus ferrooxidans SLC66, a genome-scale metabolic model of Acidibacillus ferrooxidans SLC66. It holds 6 reactions and 7 genes.
The model file names no subsystems; reactions are grouped by the subsystem or pathway that their identifiers have in BiGG, VMH, KEGG or MetaCyc, so a group may be only a fragment of its pathway.

1. Acetyl CoA C acyltransferase  decanoyl CoA, EC 2.3.1.16
   Acetyl-CoA + Decanoyl CoA <-> 3-Oxododecanoyl-CoA + Coenzyme A  (cytosol)
   Genes: WP_067560460.1

2. Acetyl CoA C acyltransferase  dodecanoyl CoA
   Acetyl-CoA + Dodecanoyl CoA n C120CoA <-> 3-Oxotetradecanoyl-CoA + Coenzyme A  (cytosol)
   Genes: WP_067560460.1

3. Acyl CoA dehydrogenase  2 methylbutnoyl CoA, EC 1.3.99.2
   O2 + 2 2-Methylbutanoyl-CoA -> 2 H2O + 2 Trans-2-Methylbut-2-enoyl-CoA  (cytosol)
   Genes: WP_067560515.1 or WP_067564829.1 or WP_067952780.1

4. Acyl CoA dehydrogenase  decanoyl CoA, EC 1.1.1, 1.3.99.3
   Nicotinamide adenine dinucleotide + Decanoyl CoA <-> Trans-Dec-2-enoyl-CoA + H+ + Nicotinamide adenine dinucleotide - reduced  (cytosol)
   Genes: WP_067566340.1 or WP_067567618.1

5. Acyl CoA dehydrogenase  dodecanoyl CoA
   Nicotinamide adenine dinucleotide + Dodecanoyl CoA n C120CoA <-> H+ + Nicotinamide adenine dinucleotide - reduced + Trans Dodec 2 enoyl CoA  (cytosol)
   Genes: WP_067566340.1 or WP_067567618.1

6. 3 hydroxyacyl CoA dehydrogenase
   Nicotinamide adenine dinucleotide + 3-Hydroxy-2-methylpropanoate -> H+ + Nicotinamide adenine dinucleotide - reduced + S Methylmalonate semialdehyde  (cytosol)
   Genes: WP_067560459.1